EMBL GEMs Fodinicurvata sediminis DSM 21159: Glyoxylate and dicarboxylate metabolism
Organism: Fodinicurvata sediminis DSM 21159
3 reactions and 5 genes.
The model file names no subsystems; reactions are grouped by the subsystem or pathway that their identifiers have in BiGG, VMH, KEGG or MetaCyc, so a group may be only a fragment of its pathway.

reaction | equation | compartment | EC | gene rule | PMID
GLYCTO1: Glycolate oxidase | Glycolate + O2 → Glyoxylate + Hydrogen peroxide | cytosol | 1.1.3.15 | WP_022729460.1 and WP_022729461.1 and WP_022729462.1 | -
GLXO1: Glyoxylate oxidase | Glyoxylate + H2O + NAD+ → 2 H+ + NADH + Oxalate | cytosol | - | WP_022729846.1 | -
GLYO1: Glycine oxidase | Glycine + H2O + O2 → Glyoxylate + Hydrogen peroxide + Ammonium | cytosol | 1.4.3.19, 1.4.3.3 | WP_022727860.1 | -

Genes: WP_022729846.1, WP_022729460.1, WP_022729461.1, WP_022729462.1, WP_022727860.1